A KEGG organism pathway
Organism: Sardina pilchardus (sardine) (Eukaryotes > Animals > Fishes > other Teleostei)
Genes are placed on KEGG's reference pathway by orthology. The organism may not use every step.

[Genes]
- cdk7 (134089562): (RefSeq) cyclin-dependent kinase 7 [K02202; EC 2.7.11.22, 2.7.11.23]
- pole (134088612): DNA polymerase epsilon subunit 1 [K02324; EC 2.7.7.7]
- pole2 (134067173): DNA polymerase epsilon subunit 2 [K02325; EC 2.7.7.7]
- pole3 (134101539): DNA polymerase epsilon subunit 3 [K02326; EC 2.7.7.7]
- pold1 (134076682): DNA polymerase delta subunit 1 [K02327; EC 2.7.7.7]
- pold2 (134089072): DNA polymerase delta subunit 2 [K02328]
- polr2a (134059365): DNA-directed RNA polymerase II subunit RPB1 [K03006; EC 2.7.7.6]
- polr2l (134095584): DNA-directed RNA polymerases I, II, and III subunit RPABC5 [K03007]
- polr2j (134075246): DNA-directed RNA polymerase II subunit RPB11 [K03008]
- polr2k (134072576): DNA-directed RNA polymerases I, II, and III subunit RPABC4 [K03009]
- polr2b (134095341): DNA-directed RNA polymerase II subunit RPB2 [K03010; EC 2.7.7.6]
- polr2c (134093693): DNA-directed RNA polymerase II subunit RPB3 [K03011]
- polr2d (134099910): DNA-directed RNA polymerase II subunit RPB4 [K03012]
- 134068637: DNA-directed RNA polymerases I, II, and III subunit RPABC1 [K03013]
- polr2f (134076756): DNA-directed RNA polymerases I, II, and III subunit RPABC2 [K03014]
- polr2g (134069247): (RefSeq) DNA-directed RNA polymerase II subunit RPB7 [K03015]
- polr2h (134102014): DNA-directed RNA polymerases I, II, and III subunit RPABC3 [K03016]
- polr2i (134099390): DNA-directed RNA polymerase II subunit RPB9 [K03017]
- gtf2h1 (134094575): transcription initiation factor TFIIH subunit 1 [K03141]
- gtf2h2 (134088476): transcription initiation factor TFIIH subunit 2 [K03142]
- gtf2h3 (134060171): transcription initiation factor TFIIH subunit 3 [K03143]
- gtf2h4 (134072981): transcription initiation factor TFIIH subunit 4 [K03144]
- pold3 (134068031): DNA polymerase delta subunit 3 [K03504]
- pold4 (134101445): DNA polymerase delta subunit 4 [K03505]
- pole4 (134102218): DNA polymerase epsilon subunit 4 [K03506; EC 2.7.7.7]
- rbx1 (134076652): E3 ubiquitin-protein ligase RBX1 [K03868; EC 2.3.2.32]
- pcna (134100928): proliferating cell nuclear antigen [K04802]
- ccnh (134089002): cyclin H [K06634]
- rpa1 (134099584): replication factor A1 [K07466]
- ddb2 (134094588): DNA damage-binding protein 2 [K10140]
- ercc8 (134089049): DNA excision repair protein ERCC-8 [K10570]
- cul4b (134068533): cullin 4 [K10609]
- ddb1 (134095385): DNA damage-binding protein 1 [K10610]
- 134073250: replication factor A2 [K10739]
- rpa2 (134083132): replication factor A2 [K10739]
- rpa3 (134072518): replication factor A3 [K10740]
- lig1 (134075227): DNA ligase 1 [K10747; EC 6.5.1.1, 6.5.1.6, 6.5.1.7]
- rfc1 (134075130): replication factor C subunit 1 [K10754]
- rfc2 (134078056): replication factor C subunit 2/4 [K10755]
- rfc4 (134101977): replication factor C subunit 2/4 [K10755]
- rfc3 (134078194): replication factor C subunit 3/5 [K10756]
- rfc5 (134088515): replication factor C subunit 3/5 [K10756]
- xpc (134087056): xeroderma pigmentosum group C-complementing protein [K10838]
- rad23b (134100529): UV excision repair protein RAD23 [K10839]
- rad23aa (134101641): UV excision repair protein RAD23 [K10839]
- rad23ab (134102604): UV excision repair protein RAD23 [K10839]
- cetn2 (134069072): (RefSeq) uncharacterized protein cetn2 [K10840]
- ercc6 (134064039): DNA excision repair protein ERCC-6 [K10841]
- mnat1 (134067903): CDK-activating kinase assembly factor MAT1 [K10842]
- ercc3 (134070873): DNA excision repair protein ERCC-3 [K10843; EC 5.6.2.4]
- ercc2 (134099476): DNA excision repair protein ERCC-2 [K10844; EC 5.6.2.3]
- gtf2h5 (134097771): TFIIH basal transcription factor complex TTD-A subunit [K10845]
- ercc5 (134071705): DNA excision repair protein ERCC-5 [K10846]
- xpa (134068149): DNA-repair protein complementing XP-A cells [K10847]
- ercc4 (134070279): DNA excision repair protein ERCC-4 [K10848; EC 3.1.-.-]
- ercc1 (134077944): DNA excision repair protein ERCC-1 [K10849]
- polr2m (134069203): DNA-directed RNA polymerase II subunit GRINL1A [K21987]
- uvssa (134068942): UV-stimulated scaffold protein A [K23720]

This pathway is Nucleotide excision repair - Sardina pilchardus (sardine).
KEGG pathway spil03420
Class: Genetic Information Processing > Replication and repair
